EMBL GEMs Lactobacillus silagei JCM 19001 IWT126: Glycerophospholipid metabolism
Organism: Lactobacillus silagei JCM 19001 IWT126
90 reactions and 9 genes.
The model file names no subsystems; reactions are grouped by the subsystem or pathway that their identifiers have in BiGG, VMH, KEGG or MetaCyc, so a group may be only a fragment of its pathway.

1. Acyl-(acyl carrier protein):phosphate acyltransferase (C12:0) (ACPPAT120)
   Dodecanoyl-ACP (n-C12:0ACP) + H+ + Phosphate → Acyl carrier protein + Dodecanoly-phosphate (n-C12:0)  (cytosol)
   Genes: WP_054656357.1

2. Acyl-phosphate:glycerol-3-phosphate acyltransferase (C12:0) (APG3PAT120)
   Dodecanoly-phosphate (n-C12:0) + Glycerol 3-phosphate → 1-dodecanoyl-sn-glycerol 3-phosphate + H+ + Phosphate  (cytosol)
   Genes: WP_054655192.1

3. 1-tetradecanoyl-sn-glycerol 3-phosphate O-acyltransferase (n-C12:0) (AGPAT120), EC 2.3.1.51
   1-dodecanoyl-sn-glycerol 3-phosphate + Dodecanoyl-ACP (n-C12:0ACP) → Acyl carrier protein + 1,2-didodecanoyl-sn-glycerol 3-phosphate  (cytosol)

4. CDP-diacylglycerol synthetase (n-C12:0) (DASYN120), EC 2.7.7.41
   CTP + H+ + 1,2-didodecanoyl-sn-glycerol 3-phosphate → CDP-1,2-didodecanoylglycerol + Diphosphate  (cytosol)
   Genes: WP_054655964.1

5. Phosphatidylserine syntase (n-C12:0) (PSSA120), EC 2.7.8.8
   CDP-1,2-didodecanoylglycerol + L-Serine → CMP + H+ + Phosphatidylserine (didodecanoyl, n-C12:0)  (cytosol)

6. Phosphatidylserine decarboxylase (n-C12:0) (PSD120), EC 4.1.1.65
   H+ + Phosphatidylserine (didodecanoyl, n-C12:0) → CO2 + Phosphatidylethanolamine (didodecanoyl, n-C12:0)  (cytosol)

7. Phosphatidate phosphatase (n-C12:0) (PAPA120)
   H2O + 1,2-didodecanoyl-sn-glycerol 3-phosphate → 1,2-Diacyl-sn-glycerol (didodecanoyl, n-C12:0) + Phosphate  (cytosol)

8. Diacylglycerol kinase (n-C12:0) (DAGK120)
   1,2-Diacyl-sn-glycerol (didodecanoyl, n-C12:0) + ATP → ADP + H+ + 1,2-didodecanoyl-sn-glycerol 3-phosphate  (cytosol)
   Genes: WP_089136128.1 or WP_089136977.1

9. Acyl-(acyl carrier protein):phosphate acyltransferase (C14:0) (ACPPAT140)
   H+ + Myristoyl-ACP (n-C14:0ACP) + Phosphate → Acyl carrier protein + Tetradecanoyl-phosphate (n-C14:0)  (cytosol)
   Genes: WP_054656357.1

10. Acyl-phosphate:glycerol-3-phosphate acyltransferase (C14:0) (APG3PAT140)
   Glycerol 3-phosphate + Tetradecanoyl-phosphate (n-C14:0) → 1-tetradecanoyl-sn-glycerol 3-phosphate + H+ + Phosphate  (cytosol)
   Genes: WP_054655192.1

11. 1-tetradecanoyl-sn-glycerol 3-phosphate O-acyltransferase (n-C14:0) (AGPAT140), EC 2.3.1.51
   1-tetradecanoyl-sn-glycerol 3-phosphate + Myristoyl-ACP (n-C14:0ACP) → Acyl carrier protein + 1,2-ditetradecanoyl-sn-glycerol 3-phosphate  (cytosol)

12. CDP-diacylglycerol synthetase (n-C14:0) (DASYN140), EC 2.7.7.41
   CTP + H+ + 1,2-ditetradecanoyl-sn-glycerol 3-phosphate → CDP-1,2-ditetradecanoylglycerol + Diphosphate  (cytosol)
   Genes: WP_054655964.1

13. Phosphatidylserine syntase (n-C14:0) (PSSA140)
   CDP-1,2-ditetradecanoylglycerol + L-Serine → CMP + H+ + Phosphatidylserine (ditetradecanoyl, n-C14:0)  (cytosol)

14. Phosphatidylserine decarboxylase (n-C14:0) (PSD140)
   H+ + Phosphatidylserine (ditetradecanoyl, n-C14:0) → CO2 + Phosphatidylethanolamine (ditetradecanoyl, n-C14:0)  (cytosol)

15. Phosphatidate phosphatase (n-C14:0) (PAPA140)
   H2O + 1,2-ditetradecanoyl-sn-glycerol 3-phosphate → 1,2-Diacyl-sn-glycerol (ditetradecanoyl, n-C14:0) + Phosphate  (cytosol)

16. Diacylglycerol kinase (n-C14:0) (DAGK140)
   1,2-Diacyl-sn-glycerol (ditetradecanoyl, n-C14:0) + ATP → ADP + H+ + 1,2-ditetradecanoyl-sn-glycerol 3-phosphate  (cytosol)
   Genes: WP_089136128.1 or WP_089136977.1

17. Acyl-(acyl carrier protein):phosphate acyltransferase (C14:1) (ACPPAT141)
   H+ + Phosphate + Cis-tetradec-7-enoyl-[acyl-carrier protein] (n-C14:1) → Acyl carrier protein + Tetradecanoyl-phosphate (n-C14:1)  (cytosol)
   Genes: WP_054656357.1

18. Acylphosphatase (C14:1) (APH141)
   H2O + Tetradecanoyl-phosphate (n-C14:1) → 2 H+ + Phosphate + Tetradecenoate (n-C14:1)  (cytosol)

19. Acyl-(acyl carrier protein):phosphate acyltransferase (C16:0) (ACPPAT160)
   H+ + Palmitoyl-ACP (n-C16:0ACP) + Phosphate → Acyl carrier protein + Hexadecanoyl-phosphate (n-C16:0)  (cytosol)
   Genes: WP_054656357.1

20. Acyl-phosphate:glycerol-3-phosphate acyltransferase (C16:0) (APG3PAT160)
   Glycerol 3-phosphate + Hexadecanoyl-phosphate (n-C16:0) → 1-hexadecanoyl-sn-glycerol 3-phosphate + H+ + Phosphate  (cytosol)
   Genes: WP_054655192.1

21. 1-hexadecanoyl-sn-glycerol 3-phosphate O-acyltransferase (n-C16:0) (AGPAT160), EC 2.3.1.51
   1-hexadecanoyl-sn-glycerol 3-phosphate + Palmitoyl-ACP (n-C16:0ACP) → Acyl carrier protein + 1,2-dihexadecanoyl-sn-glycerol 3-phosphate  (cytosol)

22. CDP-diacylglycerol synthetase (n-C16:0) (DASYN160), EC 2.7.7.41
   CTP + H+ + 1,2-dihexadecanoyl-sn-glycerol 3-phosphate → CDP-1,2-dihexadecanoylglycerol + Diphosphate  (cytosol)
   Genes: WP_054655964.1

23. CDPPT160
   CDP-1,2-dihexadecanoylglycerol + Myo-Inositol → CMP + H+ + Phosphatidyl 1D myo inositol  (cytosol)

24. Phosphatidylglycerol synthase (n-C16:0) (PGSA160), EC 2.7.8.5
   CDP-1,2-dihexadecanoylglycerol + Glycerol 3-phosphate → CMP + H+ + Phosphatidylglycerophosphate (dihexadecanoyl, n-C16:0)  (cytosol)

25. Phosphatidylglycerol phosphate phosphatase (n-C16:0) (PGPP160), EC 3.1.3.27
   H2O + Phosphatidylglycerophosphate (dihexadecanoyl, n-C16:0) → Phosphatidylglycerol (dihexadecanoyl, n-C16:0) + Phosphate  (cytosol)

26. Acyl-(acyl carrier protein):phosphate acyltransferase (C16:1) (ACPPAT161)
   H+ + Cis-hexadec-9-enoyl-[acyl-carrier protein] (n-C16:1) + Phosphate → Acyl carrier protein + Hexadecanoyl-phosphate (n-C16:1)  (cytosol)
   Genes: WP_054656357.1

27. Acyl-phosphate:glycerol-3-phosphate acyltransferase (C16:1) (APG3PAT161)
   Glycerol 3-phosphate + Hexadecanoyl-phosphate (n-C16:1) → 1-hexadec-9-enoyl-sn-glycerol 3-phosphate + H+ + Phosphate  (cytosol)
   Genes: WP_054655192.1

28. 1-hexadec-7-enoyl-sn-glycerol 3-phosphate O-acyltransferase (n-C16:1) (AGPAT161), EC 2.3.1.51
   1-hexadec-9-enoyl-sn-glycerol 3-phosphate + Cis-hexadec-9-enoyl-[acyl-carrier protein] (n-C16:1) → Acyl carrier protein + 1,2-dihexadec-9-enoyl-sn-glycerol 3-phosphate  (cytosol)

29. CDP-diacylglycerol synthetase (n-C16:1) (DASYN161), EC 2.7.7.41
   CTP + H+ + 1,2-dihexadec-9-enoyl-sn-glycerol 3-phosphate → CDP-1,2-dihexadec-9-enoylglycerol + Diphosphate  (cytosol)
   Genes: WP_054655964.1

30. CDP-Diacylglycerol pyrophostatase (n-C16:1) (CDAPPA161), EC 3.6.1.26
   CDP-1,2-dihexadec-9-enoylglycerol + H2O → CMP + 2 H+ + 1,2-dihexadec-9-enoyl-sn-glycerol 3-phosphate  (cytosol)

31. Phosphatidate phosphatase (n-C16:1) (PAPA161)
   H2O + 1,2-dihexadec-9-enoyl-sn-glycerol 3-phosphate → 1,2-Diacyl-sn-glycerol (dihexadec-9-enoyl, n-C16:1) + Phosphate  (cytosol)

32. Diacylglycerol kinase (n-C16:1) (DAGK161)
   1,2-Diacyl-sn-glycerol (dihexadec-9-enoyl, n-C16:1) + ATP → ADP + H+ + 1,2-dihexadec-9-enoyl-sn-glycerol 3-phosphate  (cytosol)
   Genes: WP_089136128.1 or WP_089136977.1

33. Phosphatidylserine syntase (n-C16:1) (PSSA161), EC 2.7.8.8
   CDP-1,2-dihexadec-9-enoylglycerol + L-Serine → CMP + H+ + Phosphatidylserine (dihexadec-9-enoyl, n-C16:1)  (cytosol)

34. Phosphatidylserine decarboxylase (n-C16:1) (PSD161), EC 4.1.1.65
   H+ + Phosphatidylserine (dihexadec-9-enoyl, n-C16:1) → CO2 + Phosphatidylethanolamine (dihexadec-9enoyl, n-C16:1)  (cytosol)

35. Acyl-(acyl carrier protein):phosphate acyltransferase (C18:0) (ACPPAT180)
   H+ + Octadecanoyl-ACP (n-C18:0ACP) + Phosphate → Acyl carrier protein + Octadecanoyl-phosphate (n-C18:0)  (cytosol)
   Genes: WP_054656357.1

36. Acyl-phosphate:glycerol-3-phosphate acyltransferase (C18:0) (APG3PAT180)
   Glycerol 3-phosphate + Octadecanoyl-phosphate (n-C18:0) → 1-octadecanoyl-sn-glycerol 3-phosphate + H+ + Phosphate  (cytosol)
   Genes: WP_054655192.1

37. 1-octadecanoyl-sn-glycerol 3-phosphate O-acyltransferase (n-C18:0) (AGPAT180), EC 2.3.1.51
   1-octadecanoyl-sn-glycerol 3-phosphate + Octadecanoyl-ACP (n-C18:0ACP) → Acyl carrier protein + 1,2-dioctadecanoyl-sn-glycerol 3-phosphate  (cytosol)

38. CDP-diacylglycerol synthetase (n-C18:0) (DASYN180), EC 2.7.7.41
   CTP + H+ + 1,2-dioctadecanoyl-sn-glycerol 3-phosphate → CDP-1,2-dioctadecanoylglycerol + Diphosphate  (cytosol)
   Genes: WP_054655964.1

39. Phosphatidylserine syntase (n-C18:0) (PSSA180), EC 2.7.8.8
   CDP-1,2-dioctadecanoylglycerol + L-Serine → CMP + H+ + Phosphatidylserine (dioctadecanoyl, n-C18:0)  (cytosol)

40. Phosphatidylserine decarboxylase (n-C18:0) (PSD180), EC 4.1.1.65
   H+ + Phosphatidylserine (dioctadecanoyl, n-C18:0) → CO2 + Phosphatidylethanolamine (dioctadecanoyl, n-C18:0)  (cytosol)

41. Phosphatidate phosphatase (n-C18:0) (PAPA180)
   H2O + 1,2-dioctadecanoyl-sn-glycerol 3-phosphate → 1,2-Diacyl-sn-glycerol (dioctadecanoyl, n-C18:0) + Phosphate  (cytosol)

42. Diacylglycerol kinase (n-C18:0) (DAGK180)
   1,2-Diacyl-sn-glycerol (dioctadecanoyl, n-C18:0) + ATP → ADP + H+ + 1,2-dioctadecanoyl-sn-glycerol 3-phosphate  (cytosol)
   Genes: WP_089136128.1 or WP_089136977.1

43. Acyl-(acyl carrier protein):phosphate acyltransferase (C18:1) (ACPPAT181)
   H+ + Cis-octadec-11-enoyl-[acyl-carrier protein] (n-C18:1) + Phosphate → Acyl carrier protein + Octadecanoyl-phosphate (n-C18:1)  (cytosol)
   Genes: WP_054656357.1

44. Acyl-phosphate:glycerol-3-phosphate acyltransferase (C18:1) (APG3PAT181)
   Glycerol 3-phosphate + Octadecanoyl-phosphate (n-C18:1) → 1-octadec-11-enoyl-sn-glycerol 3-phosphate + H+ + Phosphate  (cytosol)
   Genes: WP_054655192.1

45. 1-octadec-7-enoyl-sn-glycerol 3-phosphate O-acyltransferase (n-C18:1) (AGPAT181), EC 2.3.1.51
   1-octadec-11-enoyl-sn-glycerol 3-phosphate + Cis-octadec-11-enoyl-[acyl-carrier protein] (n-C18:1) → Acyl carrier protein + 1,2-dioctadec-11-enoyl-sn-glycerol 3-phosphate  (cytosol)

46. CDP-diacylglycerol synthetase (n-C18:1) (DASYN181), EC 2.7.7.41
   CTP + H+ + 1,2-dioctadec-11-enoyl-sn-glycerol 3-phosphate → CDP-1,2-dioctadec-11-enoylglycerol + Diphosphate  (cytosol)
   Genes: WP_054655964.1

47. Phosphatidylserine syntase (n-C18:1) (PSSA181), EC 2.7.8.8
   CDP-1,2-dioctadec-11-enoylglycerol + L-Serine → CMP + H+ + Phosphatidylserine (dioctadec-11-enoyl, n-C18:1)  (cytosol)

48. Phosphatidylserine decarboxylase (n-C18:1) (PSD181), EC 4.1.1.65
   H+ + Phosphatidylserine (dioctadec-11-enoyl, n-C18:1) → CO2 + Phosphatidylethanolamine (dioctadec-11-enoyl, n-C18:1)  (cytosol)

49. Phosphatidate phosphatase (n-C18:1) (PAPA181)
   H2O + 1,2-dioctadec-11-enoyl-sn-glycerol 3-phosphate → 1,2-Diacyl-sn-glycerol (dioctadec-11-enoyl, n-C18:1) + Phosphate  (cytosol)

50. Diacylglycerol kinase (n-C18:1) (DAGK181)
   1,2-Diacyl-sn-glycerol (dioctadec-11-enoyl, n-C18:1) + ATP → ADP + H+ + 1,2-dioctadec-11-enoyl-sn-glycerol 3-phosphate  (cytosol)
   Genes: WP_089136128.1 or WP_089136977.1

51. Aldose reductase (acetol) (ALR4x)
   Acetol + H+ + NADH → (R)-Propane-1,2-diol + NAD+  (cytosol)
   Genes: WP_089136115.1

52. Diacylglycerol kinase (n-C16:0) (DAGK160), EC 2.7.1.107
   1,2-Diacyl-sn-glycerol (dihexadecanoyl, n-C16:0) + ATP → ADP + H+ + 1,2-dihexadecanoyl-sn-glycerol 3-phosphate  (cytosol)
   Genes: WP_089136128.1 or WP_089136977.1

53. Lysophospholipase L2 (2-acylglycerophosphotidate, n-C12:0) (LPLIPAL2A120), EC 3.1.1.5
   2-dodecanoyl-sn-glycerol 3-phosphate + H2O → Dodecanoate (n-C12:0) + Glycerol 3-phosphate + 2 H+  (cytosol)

54. Glycerol-3-phosphate acyltransferase (C12:0) (G3PAT120), EC 2.3.1.15
   Dodecanoyl-ACP (n-C12:0ACP) + Glycerol 3-phosphate → 1-dodecanoyl-sn-glycerol 3-phosphate + Acyl carrier protein  (cytosol)
   Genes: WP_054656357.1

55. Glycerol-3-phosphate acyltransferase (C14:0) (G3PAT140), EC 2.3.1.15
   Glycerol 3-phosphate + Myristoyl-ACP (n-C14:0ACP) → 1-tetradecanoyl-sn-glycerol 3-phosphate + Acyl carrier protein  (cytosol)
   Genes: WP_054656357.1

56. Glycerol-3-phosphate acyltransferase (C16:0) (G3PAT160), EC 2.3.1.15
   Glycerol 3-phosphate + Palmitoyl-ACP (n-C16:0ACP) → 1-hexadecanoyl-sn-glycerol 3-phosphate + Acyl carrier protein  (cytosol)
   Genes: WP_054655192.1 or WP_054656357.1

57. Glycerol-3-phosphate acyltransferase (C16:1) (G3PAT161), EC 2.3.1.15
   Glycerol 3-phosphate + Cis-hexadec-9-enoyl-[acyl-carrier protein] (n-C16:1) → 1-hexadec-9-enoyl-sn-glycerol 3-phosphate + Acyl carrier protein  (cytosol)
   Genes: WP_054655192.1 or WP_054656357.1

58. Glycerol-3-phosphate acyltransferase (C18:0) (G3PAT180), EC 2.3.1.15
   Glycerol 3-phosphate + Octadecanoyl-ACP (n-C18:0ACP) → 1-octadecanoyl-sn-glycerol 3-phosphate + Acyl carrier protein  (cytosol)
   Genes: WP_054655192.1 or WP_054656357.1

59. Glycerol-3-phosphate acyltransferase (C18:1) (G3PAT181), EC 2.3.1.15
   Glycerol 3-phosphate + Cis-octadec-11-enoyl-[acyl-carrier protein] (n-C18:1) → 1-octadec-11-enoyl-sn-glycerol 3-phosphate + Acyl carrier protein  (cytosol)
   Genes: WP_054655192.1 or WP_054656357.1

60. Glycerol-3-phosphate dehydrogenase (NAD) (G3PD1), EC 1.1.1.94
   Glycerol 3-phosphate + NAD+ ⇌ Dihydroxyacetone phosphate + H+ + NADH  (cytosol)
   Genes: WP_089136479.1

61. Lysophospholipase L2 (2-acylglycerophosphotidate, n-C14:0) (LPLIPAL2A140), EC 3.1.1.5
   2-tetradecanoyl-sn-glycerol 3-phosphate + H2O → Glycerol 3-phosphate + 2 H+ + Tetradecanoate (n-C14:0)  (cytosol)

62. Lysophospholipase L2 (2-acylglycerophosphotidate, n-C16:0) (LPLIPAL2A160), EC 3.1.1.5
   2-hexadecanoyl-sn-glycerol 3-phosphate + H2O → Glycerol 3-phosphate + 2 H+ + Hexadecanoate (n-C16:0)  (cytosol)

63. 2-acyl-glycerophospho-ethanolamine acyltransferase (n-C16:0) (2AGPEAT160), EC 2.3.1.40
   2-Acyl-sn-glycero-3-phosphoethanolamine (n-C16:0) + ATP + Hexadecanoate (n-C16:0) → AMP + Phosphatidylethanolamine (dihexadecanoyl, n-C16:0) + Diphosphate  (cytosol)

64. Lysophospholipase L2 (2-acylglycerophosphotidate, n-C16:1) (LPLIPAL2A161)
   2-hexadec-9-enoyl-sn-glycerol 3-phosphate + H2O → Glycerol 3-phosphate + 2 H+ + Hexadecenoate (n-C16:1)  (cytosol)

65. Lysophospholipase L2 (2-acylglycerophosphotidate, n-C18:0) (LPLIPAL2A180), EC 3.1.1.5
   2-octadecanoyl-sn-glycerol 3-phosphate + H2O → Glycerol 3-phosphate + 2 H+ + Octadecanoate (n-C18:0)  (cytosol)

66. Lysophospholipase L2 (2-acylglycerophosphotidate, n-C18:1) (LPLIPAL2A181)
   2-octadec-11-enoyl-sn-glycerol 3-phosphate + H2O → Glycerol 3-phosphate + 2 H+ + Octadecenoate (n-C18:1)  (cytosol)

67. Lysophospholipase L2 (2-acylglycerophosphoethanolamine, n-C12:0) (LPLIPAL2E120)
   2-Acyl-sn-glycero-3-phosphoethanolamine (n-C12:0) + H2O → Dodecanoate (n-C12:0) + Sn-Glycero-3-phosphoethanolamine + H+  (cytosol)

68. Glycerophosphodiester phosphodiesterase (Glycerophosphoethanolamine) (GPDDA2), EC 3.1.4.46
   Sn-Glycero-3-phosphoethanolamine + H2O → Ethanolamine + Glycerol 3-phosphate + H+  (cytosol)
   Genes: WP_054654536.1 or WP_089136537.1

69. Lysophospholipase L2 (2-acylglycerophosphoethanolamine, n-C14:0) (LPLIPAL2E140)
   2-Acyl-sn-glycero-3-phosphoethanolamine (n-C14:0) + H2O → Sn-Glycero-3-phosphoethanolamine + H+ + Tetradecanoate (n-C14:0)  (cytosol)

70. Lysophospholipase L2 (2-acylglycerophosphoethanolamine, n-C16:1) (LPLIPAL2E161)
   2-Acyl-sn-glycero-3-phosphoethanolamine (n-C16:1) + H2O → Sn-Glycero-3-phosphoethanolamine + H+ + Hexadecenoate (n-C16:1)  (cytosol)

71. Lysophospholipase L2 (2-acylglycerophosphoethanolamine, n-C18:0) (LPLIPAL2E180), EC 3.1.1.5
   2-Acyl-sn-glycero-3-phosphoethanolamine (n-C18:0) + H2O → Sn-Glycero-3-phosphoethanolamine + H+ + Octadecanoate (n-C18:0)  (cytosol)

72. Lysophospholipase L2 (2-acylglycerophosphoethanolamine, n-C18:1) (LPLIPAL2E181)
   2-Acyl-sn-glycero-3-phosphoethanolamine (n-C18:1) + H2O → Sn-Glycero-3-phosphoethanolamine + H+ + Octadecenoate (n-C18:1)  (cytosol)

73. Lysophospholipase L2 (2-acylglycerophosphoglycerol, n-C16:0) (LPLIPAL2G160)
   2-Acyl-sn-glycero-3-phosphoglycerol (n-C16:0) + H2O → Glycerophosphoglycerol + H+ + Hexadecanoate (n-C16:0)  (cytosol)

74. Glycerophosphodiester phosphodiesterase (Glycerophosphoglycerol) (GPDDA4), EC 3.1.4.46
   Glycerophosphoglycerol + H2O → Glycerol + Glycerol 3-phosphate + H+  (cytosol)
   Genes: WP_054654536.1 or WP_089136537.1

75. Phospholipase A1 (phosphatidate, n-C12:0) (periplasm) (PLIPA1A120pp), EC 3.1.1.32
   H2O + 1,2-didodecanoyl-sn-glycerol 3-phosphate → 2-dodecanoyl-sn-glycerol 3-phosphate + Dodecanoate (n-C12:0)  (periplasm)

76. Phospholipase A1 (phosphatidate, n-C14:0) (periplasm) (PLIPA1A140pp), EC 3.1.1.32
   H2O + 1,2-ditetradecanoyl-sn-glycerol 3-phosphate → 2-tetradecanoyl-sn-glycerol 3-phosphate + Tetradecanoate (n-C14:0)  (periplasm)

77. Phospholipase A1 (phosphatidate, n-C16:0) (periplasm) (PLIPA1A160pp), EC 3.1.1.32
   H2O + 1,2-dihexadecanoyl-sn-glycerol 3-phosphate → 2-hexadecanoyl-sn-glycerol 3-phosphate + Hexadecanoate (n-C16:0)  (periplasm)

78. Phospholipase A1 (phosphatidate, n-C16:1) (periplasm) (PLIPA1A161pp)
   H2O + 1,2-dihexadec-9-enoyl-sn-glycerol 3-phosphate → 2-hexadec-9-enoyl-sn-glycerol 3-phosphate + Hexadecenoate (n-C16:1)  (periplasm)

79. Phospholipase A1 (phosphatidate, n-C18:0) (periplasm) (PLIPA1A180pp), EC 3.1.1.32
   H2O + 1,2-dioctadecanoyl-sn-glycerol 3-phosphate → 2-octadecanoyl-sn-glycerol 3-phosphate + Octadecanoate (n-C18:0)  (periplasm)

80. Phospholipase A1 (phosphatidate, n-C18:1) (periplasm) (PLIPA1A181pp)
   H2O + 1,2-dioctadec-11-enoyl-sn-glycerol 3-phosphate → 2-octadec-11-enoyl-sn-glycerol 3-phosphate + Octadecenoate (n-C18:1)  (periplasm)

81. Phospholipase A1 (phosphatidylethanolamine, n-C12:0) (periplasm) (PLIPA1E120pp)
   H2O + Phosphatidylethanolamine (didodecanoyl, n-C12:0) → 2-Acyl-sn-glycero-3-phosphoethanolamine (n-C12:0) + Dodecanoate (n-C12:0) + H+  (periplasm)

82. Phospholipase A1 (phosphatidylethanolamine, n-C14:0) (periplasm) (PLIPA1E140pp)
   H2O + Phosphatidylethanolamine (ditetradecanoyl, n-C14:0) → 2-Acyl-sn-glycero-3-phosphoethanolamine (n-C14:0) + H+ + Tetradecanoate (n-C14:0)  (periplasm)

83. Phospholipase A1 (phosphatidylethanolamine, n-C16:0) (periplasm) (PLIPA1E160pp), EC 3.1.1.32
   H2O + Phosphatidylethanolamine (dihexadecanoyl, n-C16:0) → 2-Acyl-sn-glycero-3-phosphoethanolamine (n-C16:0) + H+ + Hexadecanoate (n-C16:0)  (periplasm)

84. Phospholipase A1 (phosphatidylethanolamine, n-C16:1) (periplasm) (PLIPA1E161pp)
   H2O + Phosphatidylethanolamine (dihexadec-9enoyl, n-C16:1) → 2-Acyl-sn-glycero-3-phosphoethanolamine (n-C16:1) + H+ + Hexadecenoate (n-C16:1)  (periplasm)

85. Phospholipase A1 (phosphatidylethanolamine, n-C18:0) (periplasm) (PLIPA1E180pp), EC 3.1.1.32
   H2O + Phosphatidylethanolamine (dioctadecanoyl, n-C18:0) → 2-Acyl-sn-glycero-3-phosphoethanolamine (n-C18:0) + H+ + Octadecanoate (n-C18:0)  (periplasm)

86. Phospholipase A1 (phosphatidylethanolamine, n-C18:1) (periplasm) (PLIPA1E181pp)
   H2O + Phosphatidylethanolamine (dioctadec-11-enoyl, n-C18:1) → 2-Acyl-sn-glycero-3-phosphoethanolamine (n-C18:1) + H+ + Octadecenoate (n-C18:1)  (periplasm)

87. Phospholipase A1 (phosphatidylglycerol, n-C16:0) (periplasm) (PLIPA1G160pp)
   H2O + Phosphatidylglycerol (dihexadecanoyl, n-C16:0) → 2-Acyl-sn-glycero-3-phosphoglycerol (n-C16:0) + H+ + Hexadecanoate (n-C16:0)  (periplasm)

88. Sulfite reductase (SO3R)
   5 H+ + 3 NADH + Sulfite → 3 H2O + Hydrogen sulfide + 3 NAD+  (cytosol)

89. Diacylglycerol kinase (n-C14:1) (DAGK141)
   1,2-Diacyl-sn-glycerol (ditetradec-7-enoyl, n-C14:1) + ATP → ADP + H+ + 1,2-ditetradec-7-enoyl-sn-glycerol 3-phosphate  (cytosol)
   Genes: WP_089136128.1

90. Phosphatidate phosphatase (n-C14:1) (PAPA141)
   H2O + 1,2-ditetradec-7-enoyl-sn-glycerol 3-phosphate → 1,2-Diacyl-sn-glycerol (ditetradec-7-enoyl, n-C14:1) + Phosphate  (cytosol)